A KEGG organism pathway
Organism: Populus euphratica (Euphrates poplar) (Eukaryotes > Plants > Eudicots > Willow family)
Genes are placed on KEGG's reference pathway by orthology. The organism may not use every step.

## Reaction sequence 1
1) L-Aspartate => Iminoaspartate. L-Aspartate + Oxygen <=> Iminoaspartate + Hydrogen peroxide (R00481, EC 1.4.3.16). Catalysed by L-aspartate oxidase: AO (105141705).
2) Iminoaspartate => Quinolinate. Quinolinate + 2 H2O + Orthophosphate <=> Iminoaspartate + Glycerone phosphate (R04292, EC 2.5.1.72). Catalysed by quinolinate synthase: QS (105140901).
3) Quinolinate => Nicotinate D-ribonucleotide. Nicotinate D-ribonucleotide + Diphosphate + CO2 <=> Quinolinate + 5-Phospho-alpha-D-ribose 1-diphosphate (R03348, EC 2.4.2.19). Catalysed by nicotinate-nucleotide pyrophosphorylase (carboxylating): 105124764, 105135480.
4) Nicotinate D-ribonucleotide <=> Deamino-NAD+. ATP + Nicotinate D-ribonucleotide <=> Diphosphate + Deamino-NAD+ (R03005, EC 2.7.7.1, 2.7.7.18). Catalysed by nicotinamide mononucleotide adenylyltransferase: 105134180, 105125036.
5) Deamino-NAD+ => NAD+. ATP + Deamino-NAD+ + L-Glutamine + H2O <=> AMP + Diphosphate + NAD+ + L-Glutamate (R00257, EC 6.3.5.1). Catalysed by NAD+ synthase (glutamine-hydrolysing): 105127289, 105124226.

## Further reactions
* Nicotinate D-ribonucleotide <=> Nicotinate. Nicotinate D-ribonucleotide + Diphosphate + ADP + Orthophosphate <=> Nicotinate + 5-Phospho-alpha-D-ribose 1-diphosphate + ATP + H2O + H+ (R01724, EC 6.3.4.21). Catalysed by nicotinate phosphoribosyltransferase: 105138957, 105113871.
* Nicotinate D-ribonucleotide => Nicotinate D-ribonucleoside. Nicotinate D-ribonucleotide + H2O <=> Nicotinate D-ribonucleoside + Orthophosphate (R03346, EC 3.1.3.5, 3.1.3.-). Catalysed by 5'/3'-nucleotidase: 105123575, 105114858, 105114859, 105119243; pyrimidine and pyridine-specific 5'-nucleotidase: 105136369, 105126196.
* Nicotinate D-ribonucleoside => Nicotinate. Nicotinate D-ribonucleoside + H2O <=> Nicotinate + D-Ribose (R10046, EC 3.2.2.3). Catalysed by uridine nucleosidase: URH2 (105111563), URH1 (105122479).
* Deamino-NAD+ => Nicotinate D-ribonucleotide. Deamino-NAD+ + H2O <=> AMP + Nicotinate D-ribonucleotide (R03004, EC 3.6.1.22, 3.6.1.9). Catalysed by ectonucleotide pyrophosphatase/phosphodiesterase family member 1/3: 105117405, 105117899; NAD+ diphosphatase: 105114139, 105117261, NUDX19 (105117598); ADP-ribose/NAD+ diphosphatase: 105136483, 105128150, 105130265, 105118358, 105109366, 105113549.
* NAD+ => Nicotinamide D-ribonucleotide. NAD+ + H2O <=> AMP + Nicotinamide D-ribonucleotide (R00103, EC 3.6.1.22, 3.6.1.9). Catalysed by ectonucleotide pyrophosphatase/phosphodiesterase family member 1/3: 105117405, 105117899; NAD+ diphosphatase: 105114139, 105117261, NUDX19; ADP-ribose/NAD+ diphosphatase: 105136483, 105128150, 105130265, 105118358, 105109366, 105113549.
* Nicotinamide D-ribonucleotide <=> NAD+. ATP + Nicotinamide D-ribonucleotide <=> Diphosphate + NAD+ (R00137, EC 2.7.7.1, 2.7.7.18). Catalysed by nicotinamide mononucleotide adenylyltransferase: 105134180, 105125036.
* NAD+ => NADP+. ATP + NAD+ <=> ADP + NADP+ (R00104, EC 2.7.1.23). Catalysed by NAD+ kinase: 105131001, 105140321, 105117770, 105139719, 105109414, 105114973, NADK2 (105127752).
* NAD+ => Nicotinamide. NAD+ + Histone N6-acetyl-L-lysine + H2O <=> Nicotinamide + Histone-L-lysine + O-Acetyl-ADP-ribose + H+ (R10633, EC 2.3.1.286). Catalysed by NAD-dependent protein deacetylase/lipoamidase sirtuin 4: SRT2 (105130356); NAD-dependent protein deacetylase sirtuin 6: SRT1 (105135576).
* NAD+ => Nicotinamide. NAD+ + Protein N6-acetyl-L-lysine + H2O <=> Nicotinamide + Protein lysine + O-Acetyl-ADP-ribose + H+ (R10634, EC 2.3.1.286). Catalysed by NAD-dependent protein deacetylase/lipoamidase sirtuin 4: SRT2; NAD-dependent protein deacetylase sirtuin 6: SRT1.
* Nicotinamide D-ribonucleotide => Nicotinamide-beta-riboside. Nicotinamide D-ribonucleotide + H2O <=> Nicotinamide-beta-riboside + Orthophosphate (R02323, EC 3.1.3.5, 3.1.3.-). Catalysed by 5'/3'-nucleotidase: 105123575, 105114858, 105114859, 105119243; pyrimidine and pyridine-specific 5'-nucleotidase: 105136369, 105126196.
* Nicotinamide-beta-riboside => Nicotinamide. Nicotinamide-beta-riboside + H2O <=> Nicotinamide + D-Ribose (R01273, EC 3.2.2.3). Catalysed by uridine nucleosidase: URH2, URH1.

Name of this pathway: Nicotinate and nicotinamide metabolism - Populus euphratica (Euphrates poplar)
KEGG pathway peu00760
Class: Metabolism > Metabolism of cofactors and vitamins

## Modules complete in this genome
* NAD biosynthesis, aspartate => quinolinate => NAD (M00115)
